Organism: Pseudozyma hubeiensis SY62. Proteins placed by automatic annotation (unreviewed entries).

Sub-pathway: malonyl-CoA from acetyl-CoA
Step 1 of 1: biotin carboxylase (EC 6.3.4.14); acetyl-CoA carboxylase (EC 6.4.1.2). Genes: PHSY_002352 (R9P0W6)
  N(6)-biotinyl-L-lysyl-[protein] + hydrogencarbonate + ATP = N(6)-carboxybiotinyl-L-lysyl-[protein] + ADP + phosphate + H(+) [RHEA:13501]
  hydrogencarbonate + acetyl-CoA + ATP = malonyl-CoA + ADP + phosphate + H(+) [RHEA:11308]

Pathway: malonyl-CoA biosynthesis (lipid metabolism) in Pseudozyma hubeiensis SY62.
